EMBL GEMs Dietzia alimentaria 72, a genome-scale metabolic model of Dietzia alimentaria 72: subsystems with one or two reactions
The model file names no subsystems; reactions are grouped by the subsystem or pathway that their identifiers have in BiGG, VMH, KEGG or MetaCyc, so a group may be only a fragment of its pathway.

PHAs Metabolism
1. 3 Hydroxyacyl ACPCoA Transacylase (3HAACOAT100)
   (R)-3-Hydroxydecanoyl-[acyl-carrier protein] + CoA ⇌ Acyl carrier protein + (R)-Hydroxydecanoyl-CoA  (cytosol)
2. 3R  3 Hydroxyacyl CoANADP oxidoreductase (RHACOAR100), EC 1.1.1.36
   3-Oxodecanoyl-CoA + H+ + NADPH ⇌ NADP+ + (R)-Hydroxydecanoyl-CoA  (cytosol)
   Genes: WP_033444137.1

Benzoate degradation
1. 3-oxoadipyl-CoA thiolase (3OXCOAT), EC 2.3.1.174
   CoA + 3-Oxoadipyl-CoA → Acetyl-CoA + Succinyl-CoA  (cytosol)
   Genes: WP_010540241.1 or WP_010540252.1 or WP_010541310.1

Pentose and glucuronate interconversions
1. Alpha-N-arabinofuranosidase (ABFA)
   2 H2O + Alpha-L-Arabinan (3 subunits) → 3 L-Arabinose  (extracellular space)
   Genes: WP_010541276.1

Aminosugars metabolism
1. Phosphoacetylglucosamine mutase (ACGAMPM), EC 5.4.2.3
   N-Acetyl-D-glucosamine 6-phosphate ⇌ N-Acetyl-D-glucosamine 1-phosphate  (cytosol)
   Genes: WP_010542112.1

Propanoate metabolism
1. Acetyl-CoA synthase (propionate) (ACS2), EC 6.2.1.17
   ATP + CoA + Propionate (n-C3:0) → AMP + Propanoyl-CoA + Diphosphate  (cytosol)
   Genes: WP_010540086.1 or WP_010541145.1 or WP_010542121.1
2. Propionyl-CoA carboxylase (PPCOAC), EC 6.4.1.3
   ATP + Bicarbonate + Propanoyl-CoA → ADP + H+ + (S)-Methylmalonyl-CoA + Phosphate  (cytosol)
   Genes: (WP_010540513.1 and WP_010542287.1) or (WP_010541158.1 and WP_010541159.1) or (WP_010541158.1 and WP_010542036.1) or (WP_010541159.1 and WP_010542286.1)

Purine synthesis
1. Adenosine kinase (ADNK3)
   Adenosine + GTP → AMP + GDP + H+  (cytosol)
   Genes: WP_010540550.1
2. Adenosine kinase (ADNK4)
   Adenosine + DGTP → AMP + DGDP + H+  (cytosol)
   Genes: WP_010540550.1

IMP Biosynthesis
1. Phosphoribosylaminoimidazole carboxylase (AIRCr), EC 4.1.1.21
   5-amino-1-(5-phospho-D-ribosyl)imidazole + CO2 ⇌ 5-amino-1-(5-phospho-D-ribosyl)imidazole-4-carboxylate + H+  (cytosol)
   Genes: (WP_010542017.1 and WP_010542029.1) or (WP_010542028.1 and WP_010542029.1)

Ubiquinone Biosynthesis
1. S-adenosylmethione:2-demthylmenaquinone methyltransferase (menaquinone 8) (AMMQT8)
   2-Demethylmenaquinone 8 + S-Adenosyl-L-methionine + H+ → S-Adenosyl-L-homocysteine + Menaquinol 8  (cytosol)
   Genes: WP_010541090.1

Coenzymes and prosthetic groups
1. Biotin synthase (BTS_1), EC 2.8.1.6
   Dethiobiotin + 2 Sulfur → Biotin + H+ + Hydrogen sulfide  (cytosol)
   Genes: WP_010540049.1

Pyrimidine metabolism
1. DCTP deaminase (DCTPD2), EC 3.5.4.13
   CTP + H+ + H2O → Ammonium + UTP  (cytosol)
   Genes: WP_010540789.1

Folate biosynthesis
1. Dihydroneopterin aldolase (DHNPA_1)
   Dihydroneopterin → Glycolaldehyde + 2 Amino 4 hydroxy 6 hydroxymethyl 7 8 dihydropteridine  (cytosol)

UTP/CTP de novo Synthesis
1. DHORD3, EC 1.3.3.1
   (S)-Dihydroorotate + Menaquinone 6 ⇌ Orotate + Menaquinol 6  (cytosol)
   Genes: WP_010541762.1

Riboflavin metabolism
1. GTP cyclohydrolase II (GTPCII)
   GTP + 3 H2O → Formate + 2 H+ + Diphosphate + 2 5 Diamino 6 hydroxy 4 5 phosphoribosylamino pyrimidine  (cytosol)
   Genes: WP_010541701.1
2. Diaminohydroxyphosphoribosylaminopyrimidine deaminase (DHPPDA)
   H+ + H2O + 2 5 Diamino 6 hydroxy 4 5 phosphoribosylamino pyrimidine → 5-Amino-6-(5'-phosphoribosylamino)uracil + Ammonium  (cytosol)
   Genes: WP_010541699.1

Fatty acid synthesis
1. Fatty acid biosynthesis (n-C20:0) (FASC200ACP)
   3 H+ + Malonyl-[acyl-carrier protein] + 2 NADPH + Octadecanoyl-ACP (n-C18:0ACP) → Acyl carrier protein + CO2 + H2O + 2 NADP+ + Eicosanoyl-ACP (n-C20:0)  (cytosol)

Central Metabolism
1. 3-oxoacid CoA-transferase (Succinyl-CoA: acetoacetate) (OCOAT1), EC 2.8.3.5
   Acetoacetate + Succinyl-CoA → Acetoacetyl-CoA + Succinate  (cytosol)
   Genes: WP_010541393.1 or (WP_010542292.1 and WP_010542293.1)
2. Fumarate reductase / succinate dehydrogenase (irreversible) (periplasmic, membrane potential dissipating) (FRD2rpp)
   Menaquinone 8 [cytosol] + Succinate [cytosol] + 2 H+ [periplasm] → Fumarate [cytosol] + 2 H+ [cytosol] + Menaquinol 8 [cytosol]
   Genes: WP_010540030.1 and WP_010540031.1 and WP_010541541.1

Respiratory chain
1. FRDO, EC 1.18.1.2
   NADP+ + Reduced ferredoxin ⇌ H+ + NADPH + Oxidized ferredoxin  (cytosol)
   Genes: WP_010540110.1 and WP_010540111.1
2. LDH D1 (LDH_D1)
   D-Lactate + Menaquinone 6 → Pyruvate + Menaquinol 6  (cytosol)

Glycine, serine and threonine metabolism
1. Glycine-cleavage complex (GCCa), EC 1.4.4.2
   Glycine + H+ + Lipoylprotein → CO2 + S Aminomethyldihydrolipoylprotein  (cytosol)
   Genes: WP_010541855.1

One carbon pool by folate
1. Glycine cleavage complex (GCCb), EC 2.1.2.10
   5,6,7,8-Tetrahydrofolate + S Aminomethyldihydrolipoylprotein → 5,10-Methylenetetrahydrofolate + Ammonium + Dihydrolipolprotein  (cytosol)
   Genes: WP_010540544.1

Glyoxylate and dicarboxylate metabolism
1. Glycolate oxidase (GLYCTO1), EC 1.1.3.15
   Glycolate + O2 → Glyoxylate + Hydrogen peroxide  (cytosol)
   Genes: WP_010540194.1
2. Glyoxylate oxidase (GLXO1)
   Glyoxylate + H2O + NAD+ → 2 H+ + NADH + Oxalate  (cytosol)
   Genes: WP_010541048.1

Glycerolipid metabolism
1. D-Glyceraldehyde dehydrogenase (GLYALDDr), EC 1.2.1.3
   D-Glyceraldehyde + H2O + NAD+ → (R)-Glycerate + 2 H+ + NADH  (cytosol)
   Genes: WP_010541048.1

Glyoxylate Metabolism
1. Glycerate kinase (GLYCK), EC 2.7.1.31
   ATP + (R)-Glycerate → 3-Phospho-D-glycerate + ADP + H+  (cytosol)
   Genes: WP_010539852.1

Calvin cycle/Pentose phosphate pathway
1. Glyoxalase I; Ni-dependent (GLYOX_1), EC 4.4.1.5
   (R)-S-Lactoylglutathione ⇌ Reduced glutathione + Methylglyoxal  (cytosol)

Glutathione metabolism
1. Glutathione peridoxase (GTHPi), EC 1.11.1.9
   2 Reduced glutathione + Hydrogen peroxide → Oxidized glutathione + 2 H2O  (cytosol)
   Genes: WP_010540331.1 or WP_010542226.1

Putative Transporters
1. 3-hydroxycinnamic acid transport via proton symport, reversible (HCINNMt2r)
   3-hydroxycinnamic acid [extracellular space] + H+ [extracellular space] ⇌ 3-hydroxycinnamic acid [cytosol] + H+ [cytosol]

Butanoate metabolism
1. HCO3 equilibration reaction (HCO3E), EC 4.2.1.1
   CO2 + H2O ⇌ H+ + Bicarbonate  (cytosol)
   Genes: WP_010540172.1 or WP_010540995.1 (can also be spontaneous)

Terpenoid backbone biosynthesis
1. Hydroxymethylglutaryl-CoA lyase (HMGL), EC 4.1.3.4
   Hydroxymethylglutaryl CoA → Acetoacetate + Acetyl-CoA  (cytosol)
   Genes: WP_010541044.1

Glycine, serine, alanine, and threonine metabolism
1. HSDx, EC 1.1.1.3
   L-Homoserine + NAD+ ⇌ L-Aspartate 4-semialdehyde + H+ + NADH  (cytosol)
   Genes: WP_010541447.1

Channel-type facilitator
1. Potassium transport out via proton antiport (Kt3r)
   Potassium [cytosol] + H+ [extracellular space] → H+ [cytosol] + Potassium [extracellular space]
   Genes: WP_010540883.1 or WP_010540884.1 or WP_010540885.1

Fructose and mannose metabolism
1. Mannose 1 phosphate guanylyltransferase (MAN1PT), EC 2.7.7.13
   GTP + H+ + D-Mannose 1-phosphate → GDP-D-mannose + Diphosphate  (cytosol)
   Genes: WP_029458396.1

Photosynthesis
1. Mehler reaction (MEHLER), EC 1.6.3.2
   H+ + NADPH + 0.5 O2 → H2O + NADP+  (cytosol)
   Genes: WP_010540226.1

Inositol phosphate metabolism
1. Myo Inositol 1 phosphate synthase (MI1PS), EC 5.5.1.4
   D-Glucose 6-phosphate → 1D-myo-Inositol 1-phosphate  (cytosol)
   Genes: WP_010539533.1

1 2 Propanediol Catabolism
1. Methylmalonate-semialdehyde dehydrogenase (propanol) (MMSAD2), EC 1.2.1.87
   CoA + NAD+ + Propanal ⇌ H+ + NADH + Propanoyl-CoA  (cytosol)
   Genes: WP_010541146.1

Inositol Metabolism
1. Methylmalonate-semialdehyde dehydrogenase (malonic semialdehyde) (MMSAD3), EC 1.2.1.27
   CoA + Malonate semialdehyde + NAD+ → Acetyl-CoA + CO2 + NADH  (cytosol)
   Genes: WP_010541146.1

Sugar Metabolism
1. MOTS
   Maltoheptaose → Maltooligosyltrehalose  (cytosol)
   Genes: WP_010540617.1
2. MOTH
   H2O + Maltooligosyltrehalose → Maltopentaose + Trehalose  (cytosol)
   Genes: WP_010540611.1

Starch and sucrose metabolism
1. Maltose phosphorylase (MPL), EC 2.4.1.8
   Maltose + Phosphate → D-Glucose + Beta D Glucose 1 phosphate  (cytosol)
   Genes: WP_010540900.1

Nicotinate and nicotinamide metabolism
1. NAPRTase (NAPRT), EC 2.4.2.11
   H+ + Nicotinate + 5-Phospho-alpha-D-ribose 1-diphosphate → Nicotinate D-ribonucleotide + Diphosphate  (cytosol)
   Genes: WP_029458367.1

Purine metabolism
1. Nucleoside diphosphate kinase  ATPIDP (NDPK9), EC 2.7.4.6
   ATP + IDP → ADP + ITP  (cytosol)
   Genes: WP_010540450.1

Other
1. Ammomnium proton dissociation (NH3c)
   H+ + Ammonia ⇌ Ammonium  (cytosol)
   Genes: none (spontaneous)

NAD Metabolism
1. Nicotinamide ribonucleotide phosphohydrolase (NMNHYD), EC 3.1.3.5
   H2O + NMN → Phosphate + N Ribosylnicotinamide C11H15N2O5  (cytosol)

Biomass and maintenance functions
1. Nucleoside-triphosphatase (ATP) (NTP1), EC 3.6.4.9
   ATP + H2O → ADP + H+ + Phosphate  (cytosol)
   Genes: WP_010540795.1 or WP_010540887.1 or WP_010542001.1
2. ATP maintenance requirement (ATPM), EC 3.6.1.15, 3.6.1.3, 3.6.1.5
   ATP + H2O → ADP + H+ + Phosphate  (cytosol)
   Genes: none (spontaneous)

Nitrite metabolism
1. NTRARz
   Nitrate + Reduced thioredoxin → H2O + Nitrite + Oxidized thioredoxin  (cytosol)
   Genes: WP_010541821.1

Photorespiration/Glyoxylate Degredation
1. Oxalate decarboxylase (OXADC), EC 4.1.1.2
   H+ + Oxalate → CO2 + Formate  (cytosol)

Gluconeogenesis
1. Pyruvate dehydrogenase (lipoamide) (PDHa), EC 1.2.4.1
   H+ + Pyruvate + Lipoamide → CO2 + S-Acetyldihydrolipoamide  (cytosol)
   Genes: WP_010540897.1
2. Pyruvate dehydrogenase (dihydrolipoamide) reversible (PDHbr), EC 2.3.1.12
   CoA + S-Acetyldihydrolipoamide ⇌ Acetyl-CoA + Dihydrolipoamide  (cytosol)

Respiration
1. Polyphosphate kinase (PPK2r)
   ATP + Diphosphate → ADP + Inorganic triphosphate  (cytosol)
   Genes: WP_010541519.1 or WP_010542334.1
2. Polyphosphate kinase (PPKr)
   ATP + Phosphate → ADP + Diphosphate  (cytosol)
   Genes: WP_010542334.1

CoA Biosynthesis
1. 4'-Phosphopantothenate:L-cysteine ligase (PPNCL3), EC 6.3.2.5
   D-4'-Phosphopantothenate + ATP + L-Cysteine → N-((R)-4-Phosphopantothenoyl)-L-cysteine + AMP + H+ + Diphosphate  (cytosol)
   Genes: WP_010541692.1

Pyridoxine Metabolism
1. Pyridoxal oxidase (PYDXO), EC 1.4.3.5
   2 Hydrogen peroxide + Pyridoxamine → 2 H2O + Ammonium + 0.5 O2 + Pyridoxal  (cytosol)
   Genes: WP_010542124.1

Amino acids and related molecules
1. 5 deoxyribos 5 ylhomocysteinase (RHCYS), EC 4.4.1.21
   H2O + S-Ribosyl-L-homocysteine → L-Homocysteine + D-Ribose  (cytosol)

Nucleotides
1. Sulfate adenylyltransferase (SADT), EC 2.7.7.4
   ATP + H+ + Sulfate → Adenosine 5'-phosphosulfate + Diphosphate  (cytosol)
   Genes: WP_010541051.1 and WP_050815298.1

Cofactor Metabolism
1. SHCHCS
   Isochorismate + Succinic semialdehyde → 2-Succinyl-6-hydroxy-2,4-cyclohexadiene-1-carboxylate + Pyruvate  (cytosol)
   Genes: WP_010541088.1
2. SHCHF2
   Fe2+ + Sirohydrochlorin 2 → 2 H+ + Siroheme  (cytosol)
   Genes: WP_010541575.1

Oxidoreduction of electron transfer metabolites
1. Succinyl-coA reductase (NADPH) (SSCOARy), EC 1.2.1.76
   H+ + NADPH + Succinyl-CoA ⇌ CoA + NADP+ + Succinic semialdehyde  (cytosol)
   Genes: WP_010540193.1

Sulfur Cysteine and methionine metabolism
1. Ferredoxin-sulfite reductase (SULR_syn), EC 1.8.7.1
   8 H+ + Sulfite + 6 Reduced ferredoxin → 3 H2O + Hydrogen sulfide + 6 Oxidized ferredoxin  (cytosol)

Cofactor and Prosthetic Group Metabolism
1. Hydrogen peroxide reductase (thioredoxin) (THIORDXi), EC 1.11.1.16
   Hydrogen peroxide + Reduced thioredoxin → 2 H2O + Oxidized thioredoxin  (cytosol)
   Genes: WP_010540331.1 or (WP_010539653.1 and WP_010541924.1) or (WP_010541224.1 and WP_010541924.1)

Thiamine metabolism
1. Thiaminase (TMN), EC 3.5.99.2
   H2O + Thiamin → 4-Amino-5-hydroxymethyl-2-methylpyrimidine + 4-Methyl-5-(2-hydroxyethyl)-thiazole + H+  (cytosol)
   Genes: WP_010539816.1

Nucleotides and nucleic acids
1. Uricase (URIC), EC 1.7.3.3
   2 H2O + O2 + Urate → Allantoin + CO2 + Hydrogen peroxide  (cytosol)